Organism: Glycine max
Source: MapMan bin assignment (PLAZA 5.0)

Genes assigned to this bin (3):
- LOC100817428 (U3 small nucleolar ribonucleoprotein protein IMP3)
- LOC100782389 (U3 small nucleolar ribonucleoprotein protein IMP3)
- LOC100798516 (U3 small nucleolar ribonucleoprotein protein IMP3)

MapMan bin: Protein biosynthesis > ribosome biogenesis > small ribosomal subunit (SSU) > SSU processome > pre-40S ribosomal subunit nuclear assembly > MPP10 module > assembly factor (Imp3)
Identifier: 17.1.3.2.1.1.1
Parent bin: Protein biosynthesis > ribosome biogenesis > small ribosomal subunit (SSU) > SSU processome > pre-40S ribosomal subunit nuclear assembly > MPP10 module
